D-Amino acid metabolism - Pristimantibacillus lignocellulolyticus
KEGG pathway plig00470
Organism: Pristimantibacillus lignocellulolyticus (Prokaryotes > Bacteria > Bacilli > Pristimantibacillus)
Projected from a reference pathway through KEGG orthologs, so not all of it need apply to this organism.
Class: Metabolism > Metabolism of other amino acids

Reactions:
  L-Alanine <=> D-Alanine (R00401, EC 5.1.1.1). Catalysed by alanine racemase: alr (NAG76_11705), alr (NAG76_22710).
  D-Alanine => D-Alanyl-D-alanine. ATP + 2 D-Alanine <=> ADP + Orthophosphate + D-Alanyl-D-alanine (R01150, EC 6.3.2.4). Catalysed by D-alanine-D-alanine ligase: NAG76_02620.
  D-Glutamine => D-Glutamate. D-Glutamine + H2O <=> D-Glutamate + Ammonia (R01579, EC 3.5.1.2). Catalysed by glutaminase: glsA (NAG76_00060); phosphoribosylformylglycinamidine synthase subunit PurQ / glutaminase: purQ (NAG76_02280).
  D-Glutamate => UDP-N-acetylmuramoyl-L-alanyl-D-glutamate. ATP + UDP-N-acetylmuramoyl-L-alanine + D-Glutamate <=> ADP + Orthophosphate + UDP-N-acetylmuramoyl-L-alanyl-D-glutamate (R02783, EC 6.3.2.9). Catalysed by UDP-N-acetylmuramoylalanine--D-glutamate ligase: murD (NAG76_15215).
  L-Glutamate <=> D-Glutamate (R00260, EC 5.1.1.3). Catalysed by glutamate racemase: racE (NAG76_21895), murI (NAG76_22090).
  LL-2,6-Diaminoheptanedioate <=> meso-2,6-Diaminoheptanedioate (R02735, EC 5.1.1.7). Catalysed by diaminopimelate epimerase: dapF (NAG76_15710).
  meso-2,6-Diaminoheptanedioate => L-Lysine. meso-2,6-Diaminoheptanedioate <=> L-Lysine + CO2 (R00451, EC 4.1.1.20). Catalysed by diaminopimelate decarboxylase: lysA (NAG76_20480).

Compounds on the reference map, across all species:
Pyruvate; L-Glutamate; 2-Oxoglutarate; Oxaloacetate; Glycine; L-Alanine; L-Lysine; L-Aspartate; L-Arginine; L-Glutamine; L-Serine; L-Methionine; L-Ornithine; L-Phenylalanine; Acetaldehyde; L-Cysteine; D-Alanine; Putrescine; L-Histidine; L-Proline; Phenylpyruvate; L-Threonine; D-Glutamate; D-Aspartate; 5-Aminopentanoate; 2,5-Dioxopentanoate; D-Ornithine; N-Acetyl-L-glutamate; LL-2,6-Diaminoheptanedioate; meso-2,6-Diaminoheptanedioate; UDP-N-acetylmuramoyl-L-alanyl-D-glutamate; D-Lysine; D-Serine; D-Proline; D-Arginine; D-Cysteine; D-Glutamine; D-Threonine; D-Methionine; D-Alanyl-D-alanine; 5-Amino-2-oxopentanoic acid; Hydroxyproline; 4-Methylthio-2-oxobutanoic acid; Bacitracin; Cadaverine; D-Lombricine; 5-Oxo-D-proline; D-Phenylalanine; N-Phospho-D-lombricine; 6-Amino-2-oxohexanoate; 2-Amino-4-oxopentanoic acid; cis-4-Hydroxy-D-proline; 1-Pyrroline-2-carboxylate; 5-Guanidino-2-oxopentanoate; 5-D-Glutamyl-D-glutamyl-peptide; (2R,4S)-2,4-Diaminopentanoate; O-D-Alanyl-poly(ribitol phosphate); 1-Pyrroline-4-hydroxy-2-carboxylate; D-Alanyl-alanyl-poly(glycerolphosphate); (2R,5S)-2,5-Diaminohexanoate; N-Acetyl-D-phenylalanine; 2-Amino-5-oxohexanoate; Linatine; 2-Oxo-4-hydroxy-5-aminovalerate; Pyrrole-2-carboxylate; D-Histidine; Staphylopine; (2S)-2-Amino-4-{[(1R)-1-carboxy-2-(1H-imidazol-4-yl)ethyl]amino}butanoate; N-Acetyl-D-glutamate

Related pathways:
  Glycolysis / Gluconeogenesis; Citrate cycle (TCA cycle); Alanine, aspartate and glutamate metabolism; Glycine, serine and threonine metabolism; Cysteine and methionine metabolism; Lysine biosynthesis; Lysine degradation; Arginine and proline metabolism; Histidine metabolism; Phenylalanine metabolism; Peptidoglycan biosynthesis; Pyruvate metabolism
